Geraniol degradation in Phaeosphaeria nodorum (strain SN15 / ATCC MYA-4574 / FGSC 10173)
Subsystem of Path2Models BMID000000140937, a genome-scale metabolic model of Phaeosphaeria nodorum (strain SN15 / ATCC MYA-4574 / FGSC 10173). It holds 4 reactions and 4 genes.
The model assigns no subsystems; reactions are grouped by the KEGG pathway of their KEGG reaction, so a group may be only a fragment of its pathway. Arrows are two-way because the pipeline did not curate directions.

- 4 H(+) + acetate + 7-methyl-3-oxooct-6-enoyl-CoA OK <=> 4 H(+) + 3-hydroxy-3-(4-methylpent-3-en-1-yl)glutaryl-CoA(5-) in the intracellular. 3-hydroxy-3-(4-methylpent-3-en-1-yl)glutaryl-CoA acetate-lyase (7-methyl-3-oxooct-6-enoyl-CoA-forming) (EC 4.1.3.26, 4.1.3.4), encoded by SNOG_07488.
- CoA + 7-methyl-3-oxooct-6-enoyl-CoA OK <=> acetyl-CoA(4-) + 5-methylhex-4-enoyl-CoA in the intracellular. 7-methyl-3-oxo-6-octenoyl-CoA:acetyl-CoA C-acyltransferase (EC 2.3.1.-, 2.3.1.16), encoded by SNOG_06131 or SNOG_07990.
- FADH2 + (2E)-5-methylhexa-2,4-dienoyl-CoA <=> 5-methylhex-4-enoyl-CoA + FAD in the intracellular. R08092 (EC 1.3.99.-), encoded by SNOG_14270.
- CoA + 5-methyl-3-oxo-4-hexenoyl-CoA <=> acetyl-CoA(4-) + 3-methylbut-2-enoyl-CoA in the intracellular. 3-methylcrotonyl-CoA:acetyl-CoA C-acyltransferase (EC 2.3.1.16), encoded by SNOG_06131 or SNOG_07990.

Genes: SNOG_07488, SNOG_06131, SNOG_07990, SNOG_14270